Organism: Streptomyces broussonetiae. Proteins placed by automatic annotation (unreviewed entries).

Member: phenylacetate--CoA ligase (EC 6.2.1.30). Genes: paaF (GQF42_06235, A0A6I6N3T6)
  2-phenylacetate + ATP + CoA = phenylacetyl-CoA + AMP + diphosphate [RHEA:20956]

Pathway: phenylacetate degradation (aromatic compound metabolism) in Streptomyces broussonetiae.
